Organism: Cryobacterium frigoriphilum. Proteins placed by automatic annotation (unreviewed entries).

Sub-pathway: S-methyl-5-thio-alpha-D-ribose 1-phosphate from S-methyl-5'-thioadenosine (phosphorylase route)
Step 1 of 1: S-methyl-5'-thioadenosine phosphorylase (EC 2.4.2.28). Genes: mtnP (E3T55_08465, A0A4R9A296)
  S-methyl-5'-thioadenosine + phosphate = 5-(methylsulfanyl)-alpha-D-ribose 1-phosphate + adenine [RHEA:11852]

Pathway: L-methionine biosynthesis via salvage pathway (amino-acid biosynthesis) in Cryobacterium frigoriphilum.
